One subsystem of EMBL GEMs Kangiella geojedonensis YCS 5, a genome-scale metabolic model of Kangiella geojedonensis YCS 5: 3 reactions and 3 genes.
The model file names no subsystems; reactions are grouped by the subsystem or pathway that their identifiers have in BiGG, VMH, KEGG or MetaCyc, so a group may be only a fragment of its pathway.

1. Methylglyoxal synthase, EC 4.2.3.3
   Dihydroxyacetone phosphate → Methylglyoxal + Phosphate  (cytosol)
   Genes: none (spontaneous)

2. Lactoylglutathione lyase, EC 4.4.1.5
   Reduced glutathione + Methylglyoxal → (R)-S-Lactoylglutathione  (cytosol)
   Genes: WP_046560862.1

3. Hydroxyacylglutathione hydrolase, EC 3.1.2.6
   H2O + (R)-S-Lactoylglutathione → Reduced glutathione + H+ + D-Lactate  (cytosol)
   Genes: WP_046560760.1 or WP_046562177.1

Subsystem: Methylglyoxal Metabolism